Organism: Prochlorococcus marinus MIT 9313, genome GCF_000011485.1 (Cyanobacteriota); 1 of 12 orthologous groups of one pathway present.

- TadD, Flp/Tad pilus assembly pilotin TadD, contains TPR repeats (COG5010): AKG35_RS01565 (WP_011129674.1, 727 aa), AKG35_RS02550 (WP_236069639.1, 396 aa)
Not found in this genome: CpaA (COG4960), CpaB (COG3745), CpaC (COG4964), CpaE (COG4963), CpaF (COG4962), Flp (COG3847), RcpB (COG6008), TadB (COG4965), TadC (COG2064), TadE (COG4961), TadF (COG6007)

Pathway or system: Flp/Tad pili.
